A KEGG organism pathway
Organism: Zobellella denitrificans (Prokaryotes > Bacteria > other Gammaproteobacteria > Zobellella)
Genes are placed on KEGG's reference pathway by orthology. The organism may not use every step.

Genes
  AN401_02260: ssDNA exonuclease RecJ [K07462; EC 3.1.-.-]
  AN401_16520: single-stranded DNA-binding protein [K03111]
  recF (AN401_00015): recombination protein F [K03629]
  AN401_02440: DNA repair protein RecO [K03584]
  recR (AN401_08135): recombination protein RecR [K06187]
  AN401_15645: recombinase RecA [K03553]
  AN401_18735: DNA polymerase I [K02335; EC 2.7.7.7]
  AN401_06100: ATP-dependent DNA helicase RuvA [K03550]
  ruvB (AN401_06105): ATP-dependent DNA helicase RuvB [K03551; EC 5.6.2.4]
  AN401_06095: crossover junction endodeoxyribonuclease RuvC [K01159; EC 3.1.21.10]
  AN401_18560: ATP-dependent DNA helicase RecG [K03655; EC 5.6.2.4]
  AN401_08425: exodeoxyribonuclease V subunit beta [K03582; EC 3.1.11.5]
  AN401_08420: exodeoxyribonuclease V subunit gamma [K03583; EC 3.1.11.5]
  AN401_08430: exodeoxyribonuclease V subunit alpha [K03581; EC 3.1.11.5]
  dnaE (AN401_12795): DNA polymerase III subunit alpha [K02337; EC 2.7.7.7]
  AN401_00010: DNA polymerase III subunit beta [K02338; EC 2.7.7.7]
  AN401_08125: DNA polymerase III subunit gamma/tau [K02343; EC 2.7.7.7]
  AN401_13605: DNA polymerase III subunit delta [K02340; EC 2.7.7.7]
  AN401_08945: DNA polymerase III subunit delta' [K02341; EC 2.7.7.7]
  AN401_04090: DNA polymerase III subunit epsilon [K02342; EC 2.7.7.7]
  AN401_14155: DNA polymerase III subunit epsilon [K02342; EC 2.7.7.7]
  AN401_14235: DNA polymerase III subunit epsilon [K02342; EC 2.7.7.7]
  AN401_16115: DNA polymerase III subunit chi [K02339; EC 2.7.7.7]
  AN401_00970: primosomal protein N' [K04066; EC 5.6.2.4]
  AN401_06605: hypothetical protein [K02317]

This pathway is Homologous recombination - Zobellella denitrificans.
KEGG pathway zdf03440
Class: Genetic Information Processing > Replication and repair
